# Arginine and proline metabolism - Sphingobacterium sp. DR205
KEGG pathway spdr00330
Organism: Sphingobacterium sp. DR205 (Prokaryotes > Bacteria > Bacteroidota > Sphingobacterium)
Projected from a reference pathway through KEGG orthologs, so not all of it need apply to this organism.
Class: Metabolism > Amino acid metabolism

[Proline metabolism (module M00972, complete in this genome)]
1) L-Ornithine <=> L-Glutamate 5-semialdehyde. L-Ornithine + 2-Oxoglutarate <=> L-Glutamate 5-semialdehyde + L-Glutamate (R00667, EC 2.6.1.13). Catalysed by ornithine--oxo-acid transaminase: rocD (G6053_12670).
2) L-Glutamate 5-semialdehyde <=> (S)-1-Pyrroline-5-carboxylate. L-Glutamate 5-semialdehyde <=> (S)-1-Pyrroline-5-carboxylate + H2O (R03314). Non-enzymatic.
3) (S)-1-Pyrroline-5-carboxylate <=> L-Proline. L-Proline + NAD+ <=> (S)-1-Pyrroline-5-carboxylate + NADH + H+ (R01248, EC 1.5.1.2). Catalysed by pyrroline-5-carboxylate reductase: proC (G6053_02945). Alternatively: L-Proline + NADP+ <=> (S)-1-Pyrroline-5-carboxylate + NADPH + H+ (R01251, EC 1.5.1.2). Catalysed by pyrroline-5-carboxylate reductase: proC.
4) L-Proline => (S)-1-Pyrroline-5-carboxylate. L-Proline + Quinone <=> (S)-1-Pyrroline-5-carboxylate + Hydroquinone (R01253, EC 1.5.5.2). Catalysed by proline dehydrogenase: G6053_07160, G6053_16845.

[Proline biosynthesis, glutamate => proline (module M00015, complete in this genome)]
1) L-Glutamate => L-Glutamyl 5-phosphate. ATP + L-Glutamate <=> ADP + L-Glutamyl 5-phosphate (R00239, EC 2.7.2.11). Catalysed by glutamate 5-kinase: proB (G6053_03380).
2) L-Glutamyl 5-phosphate => L-Glutamate 5-semialdehyde. L-Glutamate 5-semialdehyde + Orthophosphate + NADP+ <=> L-Glutamyl 5-phosphate + NADPH + H+ (R03313, EC 1.2.1.41). Catalysed by glutamate-5-semialdehyde dehydrogenase: G6053_03385.
3) L-Glutamate 5-semialdehyde <=> (S)-1-Pyrroline-5-carboxylate. L-Glutamate 5-semialdehyde <=> (S)-1-Pyrroline-5-carboxylate + H2O (R03314). Non-enzymatic.
4) (S)-1-Pyrroline-5-carboxylate <=> L-Proline. Reaction R01251 (proC), as in step 3 of module M00972.

[Polyamine biosynthesis, arginine => agmatine => putrescine => spermidine (module M00133, partly present)]
1) L-Arginine => Agmatine. L-Arginine <=> Agmatine + CO2 (R00566, EC 4.1.1.19). Catalysed by arginine decarboxylase: G6053_20860.
2) Agmatine => Putrescine. Reaction R01157. No gene is listed for this step.
3) New starting compound: S-Adenosyl-L-methionine => S-Adenosylmethioninamine. S-Adenosyl-L-methionine + H+ <=> S-Adenosylmethioninamine + CO2 (R00178, EC 4.1.1.50). Catalysed by S-adenosylmethionine decarboxylase: G6053_20725.
4) S-Adenosylmethioninamine + Putrescine => Spermidine. S-Adenosylmethioninamine + Putrescine <=> 5'-Methylthioadenosine + Spermidine (R01920, EC 2.5.1.16). Catalysed by spermidine synthase: G6053_20710.

[GABA biosynthesis, eukaryotes, putrescine => GABA (module M00135, partly present)]
1) Putrescine => N-Acetylputrescine. Reaction R01156. No gene is listed for this step.
2) N-Acetylputrescine => N4-Acetylaminobutanal. N-Acetylputrescine + H2O + Oxygen <=> N4-Acetylaminobutanal + Ammonia + Hydrogen peroxide (R04025, EC 1.4.3.4). Catalysed by monoamine oxidase: G6053_17355.
3) N4-Acetylaminobutanal => 4-Acetamidobutanoate. N4-Acetylaminobutanal + NAD+ + H2O <=> 4-Acetamidobutanoate + NADH + H+ (R05050, EC 1.2.1.3). Catalysed by aldehyde dehydrogenase (NAD+): G6053_15720, G6053_17655, G6053_20950, G6053_22535.
4) 4-Acetamidobutanoate => 4-Aminobutanoate. Reaction R01987. No gene is listed for this step.

[Further reactions]
  L-Glutamate 5-semialdehyde => L-Glutamate. L-Glutamate 5-semialdehyde + NADP+ + H2O <=> L-Glutamate + NADPH + H+ (R13148, EC 1.2.1.88). Catalysed by 1-pyrroline-5-carboxylate dehydrogenase: pruA (G6053_03085).
  L-Arginine => L-Ornithine. L-Arginine + H2O <=> L-Ornithine + Urea (R00551, EC 3.5.3.1). Catalysed by arginase: rocF (G6053_12675).
  Agmatine => N-Carbamoylputrescine. Agmatine + H2O <=> N-Carbamoylputrescine + Ammonia (R01416, EC 3.5.3.12). Catalysed by agmatine deiminase: G6053_09515.
  N-Carbamoylputrescine => Putrescine. N-Carbamoylputrescine + H2O <=> Putrescine + CO2 + Ammonia (R01152, EC 3.5.1.53). Catalysed by N-carbamoylputrescine amidase: G6053_09520.
  4-Aminobutyraldehyde => 4-Aminobutanoate. 4-Aminobutyraldehyde + NADP+ + H2O <=> 4-Aminobutanoate + NADPH + H+ (R01986, EC 1.2.1.3). Catalysed by aldehyde dehydrogenase (NAD+): G6053_15720, G6053_17655, G6053_20950, G6053_22535.
  4-Aminobutyraldehyde => 4-Aminobutanoate. 4-Aminobutyraldehyde + NAD+ + H2O <=> 4-Aminobutanoate + NADH + H+ (R02549, EC 1.2.1.3). Catalysed by aldehyde dehydrogenase (NAD+): G6053_15720, G6053_17655, G6053_20950, G6053_22535.
  L-Glutamate 5-semialdehyde => L-Glutamate. L-Glutamate 5-semialdehyde + NAD+ + H2O <=> L-Glutamate + NADH + H+ (R00245, EC 1.2.1.88). Catalysed by 1-pyrroline-5-carboxylate dehydrogenase: pruA.
  (S)-1-Pyrroline-5-carboxylate => L-Glutamate. (S)-1-Pyrroline-5-carboxylate + NAD+ + 2 H2O <=> L-Glutamate + NADH + H+ (R00707, EC 1.2.1.88). Catalysed by 1-pyrroline-5-carboxylate dehydrogenase: pruA.
  L-1-Pyrroline-3-hydroxy-5-carboxylate => Hydroxyproline. Hydroxyproline + NAD+ <=> L-1-Pyrroline-3-hydroxy-5-carboxylate + NADH + H+ (R03291, EC 1.5.1.2). Catalysed by pyrroline-5-carboxylate reductase: proC.
  L-1-Pyrroline-3-hydroxy-5-carboxylate => Hydroxyproline. Hydroxyproline + NADP+ <=> L-1-Pyrroline-3-hydroxy-5-carboxylate + NADPH + H+ (R03293, EC 1.5.1.2). Catalysed by pyrroline-5-carboxylate reductase: proC.
  L-4-Hydroxyglutamate semialdehyde => L-erythro-4-Hydroxyglutamate. L-erythro-4-Hydroxyglutamate + NADH + H+ <=> L-4-Hydroxyglutamate semialdehyde + NAD+ + H2O (R05051, EC 1.2.1.88). Catalysed by 1-pyrroline-5-carboxylate dehydrogenase: pruA.
  L-erythro-4-Hydroxyglutamate => (4R)-4-Hydroxy-2-oxoglutarate. L-erythro-4-Hydroxyglutamate + 2-Oxoglutarate <=> (4R)-4-Hydroxy-2-oxoglutarate + L-Glutamate (R05052, EC 2.6.1.1). Catalysed by aspartate aminotransferase: G6053_11240, G6053_12225, G6053_24615.
  L-1-Pyrroline-3-hydroxy-5-carboxylate => L-erythro-4-Hydroxyglutamate. L-1-Pyrroline-3-hydroxy-5-carboxylate + NAD+ + 2 H2O <=> L-erythro-4-Hydroxyglutamate + NADH + H+ (R04444, EC 1.2.1.88). Catalysed by 1-pyrroline-5-carboxylate dehydrogenase: pruA.
  L-1-Pyrroline-3-hydroxy-5-carboxylate => L-erythro-4-Hydroxyglutamate. L-1-Pyrroline-3-hydroxy-5-carboxylate + NADP+ + 2 H2O <=> L-erythro-4-Hydroxyglutamate + NADPH + H+ (R04445, EC 1.2.1.88). Catalysed by 1-pyrroline-5-carboxylate dehydrogenase: pruA.

[Modules complete in this genome]
  Proline biosynthesis, glutamate => proline (M00015)
  Proline degradation, proline => glutamate (M00970)
  Proline metabolism (M00972)
